# Fatty acid elongation - Tympanuchus pallidicinctus (lesser prairie-chicken)
KEGG pathway tpai00062
Organism: Tympanuchus pallidicinctus (lesser prairie-chicken) (Eukaryotes > Animals > Birds > Galliformes)
Derived from the reference map by orthology, which does not show that the pathway is active here.
Class: Metabolism > Lipid metabolism

## Fatty acid elongation in mitochondria (module M00085, complete in this genome)
1. Acyl-CoA + Acetyl-CoA => 3-Oxoacyl-CoA. Acyl-CoA + Acetyl-CoA <=> CoA + 3-Oxoacyl-CoA (R00391, EC 2.3.1.16). Catalysed by acetyl-CoA acyltransferase 2: ACAA2 (128074326); acetyl-CoA acyltransferase: HADHB (128085408).
2. 3-Oxoacyl-CoA <=> (3S)-3-Hydroxyacyl-CoA. (3S)-3-Hydroxyacyl-CoA + NAD+ <=> 3-Oxoacyl-CoA + NADH + H+ (R01778, EC 1.1.1.211, 1.1.1.35). Catalysed by 3-hydroxyacyl-CoA dehydrogenase: HADH (128079994); enoyl-CoA hydratase / long-chain 3-hydroxyacyl-CoA dehydrogenase: HADHA (128084877).
3. (3S)-3-Hydroxyacyl-CoA <=> trans-2,3-Dehydroacyl-CoA. (3S)-3-Hydroxyacyl-CoA <=> trans-2,3-Dehydroacyl-CoA + H2O (R02685, EC 4.2.1.17). Catalysed by enoyl-CoA hydratase: ECHS1 (128077492); enoyl-CoA hydratase / long-chain 3-hydroxyacyl-CoA dehydrogenase: HADHA.
4. trans-2,3-Dehydroacyl-CoA => Acyl-CoA. Acyl-CoA + NADP+ <=> trans-2,3-Dehydroacyl-CoA + NADPH + H+ (R07162, EC 1.3.1.38). Catalysed by mitochondrial enoyl-[acyl-carrier protein] reductase / trans-2-enoyl-CoA reductase: MECR (128088251).
5. From the substrate of step 1: Butanoyl-CoA + Acetyl-CoA => 3-Oxohexanoyl-CoA. Acetyl-CoA + Butanoyl-CoA <=> CoA + 3-Oxohexanoyl-CoA (R01177, EC 2.3.1.16). Catalysed by acetyl-CoA acyltransferase 2: ACAA2; acetyl-CoA acyltransferase: HADHB.
6. 3-Oxohexanoyl-CoA <=> (S)-Hydroxyhexanoyl-CoA. (S)-Hydroxyhexanoyl-CoA + NAD+ <=> 3-Oxohexanoyl-CoA + NADH + H+ (R04748, EC 1.1.1.211, 1.1.1.35). Catalysed by 3-hydroxyacyl-CoA dehydrogenase: HADH; enoyl-CoA hydratase / long-chain 3-hydroxyacyl-CoA dehydrogenase: HADHA.
7. (S)-Hydroxyhexanoyl-CoA <=> trans-Hex-2-enoyl-CoA. (S)-Hydroxyhexanoyl-CoA <=> trans-Hex-2-enoyl-CoA + H2O (R04749, EC 4.2.1.17). Catalysed by enoyl-CoA hydratase: ECHS1; enoyl-CoA hydratase / long-chain 3-hydroxyacyl-CoA dehydrogenase: HADHA.
8. trans-Hex-2-enoyl-CoA => Hexanoyl-CoA. trans-Hex-2-enoyl-CoA + NADPH + H+ <=> Hexanoyl-CoA + NADP+ (R06985, EC 1.3.1.38). Catalysed by mitochondrial enoyl-[acyl-carrier protein] reductase / trans-2-enoyl-CoA reductase: MECR.
9. Hexanoyl-CoA + Acetyl-CoA => 3-Oxooctanoyl-CoA. Hexanoyl-CoA + Acetyl-CoA <=> CoA + 3-Oxooctanoyl-CoA (R04747, EC 2.3.1.16). Catalysed by acetyl-CoA acyltransferase 2: ACAA2; acetyl-CoA acyltransferase: HADHB.
10. 3-Oxooctanoyl-CoA <=> (S)-3-Hydroxyoctanoyl-CoA. (S)-3-Hydroxyoctanoyl-CoA + NAD+ <=> 3-Oxooctanoyl-CoA + NADH + H+ (R04745, EC 1.1.1.211, 1.1.1.35). Catalysed by 3-hydroxyacyl-CoA dehydrogenase: HADH; enoyl-CoA hydratase / long-chain 3-hydroxyacyl-CoA dehydrogenase: HADHA.
11. (S)-3-Hydroxyoctanoyl-CoA <=> trans-Oct-2-enoyl-CoA. (S)-3-Hydroxyoctanoyl-CoA <=> trans-Oct-2-enoyl-CoA + H2O (R04746, EC 4.2.1.17). Catalysed by enoyl-CoA hydratase: ECHS1; enoyl-CoA hydratase / long-chain 3-hydroxyacyl-CoA dehydrogenase: HADHA.
12. trans-Oct-2-enoyl-CoA => Octanoyl-CoA. Octanoyl-CoA + NADP+ <=> trans-Oct-2-enoyl-CoA + NADPH + H+ (R03776, EC 1.3.1.38). Catalysed by mitochondrial enoyl-[acyl-carrier protein] reductase / trans-2-enoyl-CoA reductase: MECR.
13. Octanoyl-CoA + Acetyl-CoA => 3-Oxodecanoyl-CoA. Octanoyl-CoA + Acetyl-CoA <=> CoA + 3-Oxodecanoyl-CoA (R03778, EC 2.3.1.16). Catalysed by acetyl-CoA acyltransferase 2: ACAA2; acetyl-CoA acyltransferase: HADHB.
14. 3-Oxodecanoyl-CoA <=> (S)-Hydroxydecanoyl-CoA. (S)-Hydroxydecanoyl-CoA + NAD+ <=> 3-Oxodecanoyl-CoA + NADH + H+ (R04743, EC 1.1.1.211, 1.1.1.35). Catalysed by 3-hydroxyacyl-CoA dehydrogenase: HADH; enoyl-CoA hydratase / long-chain 3-hydroxyacyl-CoA dehydrogenase: HADHA.
15. (S)-Hydroxydecanoyl-CoA <=> trans-Dec-2-enoyl-CoA. (S)-Hydroxydecanoyl-CoA <=> trans-Dec-2-enoyl-CoA + H2O (R04744, EC 4.2.1.17). Catalysed by enoyl-CoA hydratase: ECHS1; enoyl-CoA hydratase / long-chain 3-hydroxyacyl-CoA dehydrogenase: HADHA.
16. trans-Dec-2-enoyl-CoA => Decanoyl-CoA. Decanoyl-CoA + NADP+ <=> trans-Dec-2-enoyl-CoA + NADPH + H+ (R04753, EC 1.3.1.38). Catalysed by mitochondrial enoyl-[acyl-carrier protein] reductase / trans-2-enoyl-CoA reductase: MECR.
17. Decanoyl-CoA + Acetyl-CoA => 3-Oxododecanoyl-CoA. Decanoyl-CoA + Acetyl-CoA <=> CoA + 3-Oxododecanoyl-CoA (R04742, EC 2.3.1.16). Catalysed by acetyl-CoA acyltransferase 2: ACAA2; acetyl-CoA acyltransferase: HADHB.
18. 3-Oxododecanoyl-CoA <=> (S)-3-Hydroxydodecanoyl-CoA. (S)-3-Hydroxydodecanoyl-CoA + NAD+ <=> 3-Oxododecanoyl-CoA + NADH + H+ (R04741, EC 1.1.1.211, 1.1.1.35). Catalysed by 3-hydroxyacyl-CoA dehydrogenase: HADH; enoyl-CoA hydratase / long-chain 3-hydroxyacyl-CoA dehydrogenase: HADHA.
19. (S)-3-Hydroxydodecanoyl-CoA <=> 2-trans-Dodecenoyl-CoA. (S)-3-Hydroxydodecanoyl-CoA <=> 2-trans-Dodecenoyl-CoA + H2O (R04170, EC 4.2.1.17). Catalysed by enoyl-CoA hydratase: ECHS1; enoyl-CoA hydratase / long-chain 3-hydroxyacyl-CoA dehydrogenase: HADHA.
20. 2-trans-Dodecenoyl-CoA => Lauroyl-CoA. Lauroyl-CoA + NADP+ <=> 2-trans-Dodecenoyl-CoA + NADPH + H+ (R03856, EC 1.3.1.38). Catalysed by mitochondrial enoyl-[acyl-carrier protein] reductase / trans-2-enoyl-CoA reductase: MECR.
21. Lauroyl-CoA + Acetyl-CoA => 3-Oxotetradecanoyl-CoA. Lauroyl-CoA + Acetyl-CoA <=> CoA + 3-Oxotetradecanoyl-CoA (R03858, EC 2.3.1.16). Catalysed by acetyl-CoA acyltransferase 2: ACAA2; acetyl-CoA acyltransferase: HADHB.
22. 3-Oxotetradecanoyl-CoA <=> (S)-3-Hydroxytetradecanoyl-CoA. (S)-3-Hydroxytetradecanoyl-CoA + NAD+ <=> 3-Oxotetradecanoyl-CoA + NADH (R04739, EC 1.1.1.211, 1.1.1.35). Catalysed by 3-hydroxyacyl-CoA dehydrogenase: HADH; enoyl-CoA hydratase / long-chain 3-hydroxyacyl-CoA dehydrogenase: HADHA.
23. (S)-3-Hydroxytetradecanoyl-CoA <=> trans-Tetradec-2-enoyl-CoA. (S)-3-Hydroxytetradecanoyl-CoA <=> trans-Tetradec-2-enoyl-CoA + H2O (R04740, EC 4.2.1.17). Catalysed by enoyl-CoA hydratase: ECHS1; enoyl-CoA hydratase / long-chain 3-hydroxyacyl-CoA dehydrogenase: HADHA.
24. trans-Tetradec-2-enoyl-CoA => Tetradecanoyl-CoA. Tetradecanoyl-CoA + NADP+ <=> trans-Tetradec-2-enoyl-CoA + NADPH + H+ (R03989, EC 1.3.1.38). Catalysed by mitochondrial enoyl-[acyl-carrier protein] reductase / trans-2-enoyl-CoA reductase: MECR.
25. Tetradecanoyl-CoA + Acetyl-CoA => 3-Oxopalmitoyl-CoA. Tetradecanoyl-CoA + Acetyl-CoA <=> CoA + 3-Oxopalmitoyl-CoA (R03991, EC 2.3.1.16). Catalysed by acetyl-CoA acyltransferase 2: ACAA2; acetyl-CoA acyltransferase: HADHB.
26. 3-Oxopalmitoyl-CoA <=> (S)-3-Hydroxyhexadecanoyl-CoA. (S)-3-Hydroxyhexadecanoyl-CoA + NAD+ <=> 3-Oxopalmitoyl-CoA + NADH + H+ (R04737, EC 1.1.1.211, 1.1.1.35). Catalysed by 3-hydroxyacyl-CoA dehydrogenase: HADH; enoyl-CoA hydratase / long-chain 3-hydroxyacyl-CoA dehydrogenase: HADHA.
27. (S)-3-Hydroxyhexadecanoyl-CoA <=> trans-Hexadec-2-enoyl-CoA. (S)-3-Hydroxyhexadecanoyl-CoA <=> trans-Hexadec-2-enoyl-CoA + H2O (R04738, EC 4.2.1.17). Catalysed by enoyl-CoA hydratase: ECHS1; enoyl-CoA hydratase / long-chain 3-hydroxyacyl-CoA dehydrogenase: HADHA.
28. trans-Hexadec-2-enoyl-CoA => Palmitoyl-CoA. Palmitoyl-CoA + NADP+ <=> trans-Hexadec-2-enoyl-CoA + NADPH + H+ (R01278, EC 1.3.1.38). Catalysed by mitochondrial enoyl-[acyl-carrier protein] reductase / trans-2-enoyl-CoA reductase: MECR.

## Further reactions
* Palmitoyl-CoA => Hexadecanoic acid. Palmitoyl-CoA + H2O <=> CoA + Hexadecanoic acid (R01274, EC 3.1.2.2, 3.1.2.22). Catalysed by acyl-coenzyme A thioesterase 1/2/4: 128087021, 128087045, 128087153; palmitoyl-protein thioesterase: PPT1 (128088376); acyl-coenzyme A thioesterase 7: ACOT7 (128084939).
* Malonyl-CoA + Very-long-chain acyl-CoA => Very-long-chain 3-oxoacyl-CoA. Very-long-chain acyl-CoA + Malonyl-CoA <=> Very-long-chain 3-oxoacyl-CoA + CO2 + CoA (R10825, EC 2.3.1.199). Catalysed by elongation of very long chain fatty acids protein 6: ELOVL3 (128077701), ELOVL6 (128080062); elongation of very long chain fatty acids protein 2: ELOVL2 (128087847); elongation of very long chain fatty acids protein 5: ELOVL5 (128077591); elongation of very long chain fatty acids protein 1: ELOVL1 (128072362); elongation of very long chain fatty acids protein 4: ELOVL4 (128087221); elongation of very long chain fatty acids protein 7: ELOVL7 (128074530).
* Very-long-chain 3-oxoacyl-CoA => Very-long-chain (3R)-3-hydroxyacyl-CoA. Very-long-chain (3R)-3-hydroxyacyl-CoA + NADP+ <=> Very-long-chain 3-oxoacyl-CoA + NADPH + H+ (R10826, EC 1.1.1.330). Catalysed by 17beta-estradiol 17-dehydrogenase / very-long-chain 3-oxoacyl-CoA reductase: HSD17B12 (128085364).
* Very-long-chain (3R)-3-hydroxyacyl-CoA => Very-long-chain trans-2,3-dehydroacyl-CoA. Very-long-chain (3R)-3-hydroxyacyl-CoA <=> Very-long-chain trans-2,3-dehydroacyl-CoA + H2O (R10827, EC 4.2.1.134). Catalysed by very-long-chain (3R)-3-hydroxyacyl-CoA dehydratase: HACD3 (128075587), HACD2 (128076625), HACD1 (128086025), HACD4 (128089269).
* Very-long-chain trans-2,3-dehydroacyl-CoA => Long-chain acyl-CoA. Very-long-chain acyl-CoA + NADP+ <=> Very-long-chain trans-2,3-dehydroacyl-CoA + NADPH + H+ (R10828, EC 1.3.1.93). Catalysed by very-long-chain enoyl-CoA reductase: TECR (128072541).
* Long-chain acyl-CoA => Long-chain fatty acid. Long-chain acyl-CoA + H2O <=> Long-chain fatty acid + CoA (R09450, EC 3.1.2.2). Catalysed by acyl-coenzyme A thioesterase 1/2/4: 128087021, 128087045, 128087153; acyl-coenzyme A thioesterase THEM4: 128071884; acyl-coenzyme A thioesterase 7: ACOT7; acyl-coenzyme A thioesterase MBLAC2: MBLAC2 (128089367).

## Compounds on the reference map, across all species
Acetyl-CoA; Acyl-CoA; Malonyl-CoA; Butanoyl-CoA; Palmitoyl-CoA; Fatty acid; Hexadecanoic acid; 3-Oxoacyl-CoA; 2,3-Dehydroacyl-CoA; Long-chain fatty acid; (3S)-3-Hydroxyacyl-CoA; trans-2,3-Dehydroacyl-CoA; Lauroyl-CoA; Octanoyl-CoA; Tetradecanoyl-CoA; Long-chain acyl-CoA; 2-trans-Dodecenoyl-CoA; (S)-3-Hydroxyhexadecanoyl-CoA; 3-Oxopalmitoyl-CoA; (S)-3-Hydroxytetradecanoyl-CoA; 3-Oxotetradecanoyl-CoA; (S)-3-Hydroxydodecanoyl-CoA; 3-Oxododecanoyl-CoA; (S)-Hydroxydecanoyl-CoA; 3-Oxodecanoyl-CoA; (S)-3-Hydroxyoctanoyl-CoA; 3-Oxooctanoyl-CoA; (S)-Hydroxyhexanoyl-CoA; 3-Oxohexanoyl-CoA; Hexanoyl-CoA; trans-Hex-2-enoyl-CoA; trans-Hexadec-2-enoyl-CoA; trans-Tetradec-2-enoyl-CoA; Decanoyl-CoA; trans-Dec-2-enoyl-CoA; trans-Oct-2-enoyl-CoA; Very-long-chain acyl-CoA; Very-long-chain 3-oxoacyl-CoA; Very-long-chain (3R)-3-hydroxyacyl-CoA; Very-long-chain trans-2,3-dehydroacyl-CoA

## Modules complete in this genome
* Fatty acid elongation in endoplasmic reticulum (M00415)
* Fatty acid elongation in mitochondria (M00085)

## Related pathways
* Fatty acid degradation
